Non-homologous end-joining - Devosia salina
KEGG pathway dsal03450
Organism: Devosia salina (Prokaryotes > Bacteria > Alphaproteobacteria > Devosia)
Derived from the reference map by orthology, which does not show that the pathway is active here.
Class: Genetic Information Processing > Replication and repair

Nonhomologous end joining (NHEJ) eliminates DNA double-strand breaks (DSBs) by direct ligation. NHEJ involves binding of the KU heterodimer to double-stranded DNA ends, recruitment of DNA-PKcs (MRX complex in yeast), processing of ends, and recruitment of the DNA ligase IV (LIG4)-XRCC4 complex, which brings about ligation. A recent study shows that bacteria accomplish NHEJ using just two proteins (Ku and DNA ligase), whereas eukaryotes require many factors. NHEJ repairs DSBs at all stages of the cell cycle, bringing about the ligation of two DNA DSBs without the need for sequence homology, and so is error-prone.

Genes:
  K1X15_03370: Ku protein [K10979]
  K1X15_10895: Ku protein [K10979]
  K1X15_10900: Ku protein [K10979]
  ligD (K1X15_03375): DNA ligase D [K01971; EC 6.5.1.1]
